GMP biosynthesis in Lentibacter algarum

Class: Purine metabolism. Proteins placed by automatic annotation (unreviewed entries).

Sub-pathway: GMP from XMP (L-Gln route)
Step 1 of 1: GMP synthase (glutamine-hydrolyzing) (EC 6.3.5.2). Genes: guaA (SAMN05444486_102841, A0A1H3KZ41)
  XMP + L-glutamine + ATP + H2O = GMP + L-glutamate + AMP + diphosphate + 2 H(+) [RHEA:11680]
